Organism: Pseudothauera lacus. Proteins placed by automatic annotation (unreviewed entries).

Sub-pathway: xanthine from guanine
Step 1 of 1: guanine deaminase (EC 3.5.4.3). Genes: guaD (C8261_14895, A0A2T4IC66)
  guanine + H2O + H(+) = xanthine + NH4(+) [RHEA:14665]

Pathway: guanine degradation (purine metabolism) in Pseudothauera lacus.
